243061.5 (emmamglass/ProbioticsAndWomensHealth): Phenylalanine, tyrosine and tryptophan biosynthesis
Organism: Mycobacterium sherrisii
17 reactions and 30 genes.
The model file names no subsystems; reactions are grouped by the subsystem or pathway that their identifiers have in BiGG, VMH, KEGG or MetaCyc, so a group may be only a fragment of its pathway.
Gene identifiers with a prefix, such as puv:PUV_21100, appear to be sequence matches in KEGG and can belong to other species.

- Shikimate + NADP <=> NADPH + H+ + 3-Dehydroshikimate in the cytosol. Shikimate 5-Dehydrogenase (EC 1.1.1.25, 1.1.1.282), encoded by puv:PUV_21100 or ptp:RCA23_c30470 or mfj:MFLOJ_12480.
- 5-Dehydroquinate <=> 3-Dehydroshikimate + H2O in the cytosol. 3-DEHYDROQUINATE-DEHYDRATASE-RXN (EC 4.2.1.10), encoded by puv:PUV_21100 or mfj:MFLOJ_12430.
- 1-(2-carboxyphenylamino)-1-deoxyribulose 5-phosphate + H+ => H2O + CO2 + Indoleglycerol phosphate in the cytosol. 1-(2-Carboxyphenylamino)-1-deoxy-D-ribulose-5-phosphate (EC 4.1.1.48), encoded by mkn:MKAN_27920.
- Indoleglycerol phosphate <=> Glyceraldehyde3-phosphate + indol in the cytosol. (1S,2R)-1-C-(Indol-3-Yl)Glycerol 3-Phosphate D-Glyceraldehyde-3-Phosphate-Lyase (EC 4.1.2.8, 4.2.1.20), encoded by mfj:MFLOJ_09830 or mfj:MFLOJ_09840 or pmx:PERMA_0647 or psee:FRP1_09415.
- L-Serine + indol => L-Tryptophan + H2O in the cytosol. L-Serine hydro-lyase (adding indoleglycerol-phosphate) (EC 4.2.1.122, 4.2.1.20), encoded by mfj:MFLOJ_09830 or mfj:MFLOJ_09840 or pmx:PERMA_0647 or psee:FRP1_09415.
- Pretyrosine + H+ => H2O + CO2 + L-Phenylalanine in the cytosol. L-Arogenate hydro-lyase (decarboxylating) (EC 4.2.1.51, 4.2.1.91), encoded by bgu:KS03_3661 or cun:Cul210932_2191 or haa:A5892_18630 or msa:Mycsm_04763 or mfj:MFLOJ_36200.
- ATP + Shikimate <=> 3-phosphoshikimate + ADP + H+ in the cytosol. ATP:shikimate 3-phosphotransferase (EC 2.7.1.71), encoded by mfj:MFLOJ_12450.
- Phosphoenolpyruvate + 3-phosphoshikimate => Phosphate + 5-O--1-Carboxyvinyl-3-phosphoshikimate in the cytosol. 3-Phosphoshikimate 1-Carboxyvinyltransferase (EC 2.5.1.19), encoded by mfj:MFLOJ_21530.
- 5-O--1-Carboxyvinyl-3-phosphoshikimate => Phosphate + Chorismate in the cytosol. Chorismate Synthase (EC 4.2.3.5), encoded by mfj:MFLOJ_12460.
- Chorismate => Prephenate in the cytosol. Chorismate Mutase (EC 5.4.99.5), encoded by mshg:MSG_02672 or mdx:BTO20_01160 or mfj:MFLOJ_45640.
- Prephenate + NAD => NADH + CO2 + p-hydroxyphenylpyruvate in the cytosol. Prephenate Dehydrogenase (EC 1.3.1.12), encoded by mfj:MFLOJ_37240.
- H+ + Prephenate => H2O + CO2 + Phenylpyruvate in the cytosol. Prephenate Dehydratase (EC 4.2.1.51, 4.2.1.91), encoded by bgu:KS03_3661 or cun:Cul210932_2191 or haa:A5892_18630 or msa:Mycsm_04763 or mfj:MFLOJ_36200.
- L-Glutamine + Chorismate => Pyruvate + L-Glutamate + H+ + Anthranilate in the cytosol. ANS (EC 4.1.3.27), encoded by sen:SACE_5354 or mfj:MFLOJ_09870.
- Anthranilate + PRPP => N-5-phosphoribosyl-anthranilate + PPi + H+ in the cytosol. ANPRT (EC 2.4.2.18), encoded by daa:AKL17_1428 or mhad:B586_10205.
- NH3 + Chorismate => H2O + Pyruvate + H+ + Anthranilate in the cytosol. Chorismate Pyruvate-Lyase (Amino-Accepting; Anthranilate-Forming) (EC 4.1.3.27), encoded by sen:SACE_5354 or mfj:MFLOJ_09870.
- H2O + Phosphoenolpyruvate + D-Erythrose4-phosphate => Phosphate + DAHP in the cytosol. Dahpsyn-Rxn.N (EC 2.5.1.54, 4.1.2.15), encoded by sacg:FDZ84_20980 or mkn:MKAN_02785 or mit:OCO_19920 or mav:MAV_2007.
- DAHP => Phosphate + 5-Dehydroquinate in the cytosol. 3-Dehydroquinate-Synthase-Rxn.D (EC 4.2.3.4), encoded by mfj:MFLOJ_12440.

Genes: mfj:MFLOJ_09830, mfj:MFLOJ_09840, pmx:PERMA_0647, psee:FRP1_09415, mfj:MFLOJ_37240, puv:PUV_21100, mfj:MFLOJ_12430, ptp:RCA23_c30470, mfj:MFLOJ_12480, mshg:MSG_02672, mdx:BTO20_01160, mfj:MFLOJ_45640, daa:AKL17_1428, mhad:B586_10205, mkn:MKAN_27920, bgu:KS03_3661, cun:Cul210932_2191, haa:A5892_18630, msa:Mycsm_04763, mfj:MFLOJ_36200, mfj:MFLOJ_12440, mfj:MFLOJ_12450, sen:SACE_5354, mfj:MFLOJ_09870, sacg:FDZ84_20980, mkn:MKAN_02785, mit:OCO_19920, mav:MAV_2007, mfj:MFLOJ_12460, mfj:MFLOJ_21530